L-methionine biosynthesis via de novo pathway in Desulfuribacillus stibiiarsenatis

Class: Amino-acid biosynthesis. Proteins placed by automatic annotation (unreviewed entries).

Sub-pathway: L-homoserine from L-aspartate
Step 1 of 3: aspartate kinase (EC 2.7.2.4). Genes: BHU72_09050 (A0A1E5L3D4), BHU72_03585 (A0A1E5L6T0)
  L-aspartate + ATP = 4-phospho-L-aspartate + ADP [RHEA:23776]
Step 2 of 3: aspartate-semialdehyde dehydrogenase (EC 1.2.1.11). Genes: asd (BHU72_03580, A0A1E5L6W8)
  L-aspartate 4-semialdehyde + phosphate + NADP(+) = 4-phospho-L-aspartate + NADPH + H(+) [RHEA:24284]
Step 3 of 3: homoserine dehydrogenase (EC 1.1.1.3). Genes: BHU72_09370 (A0A1E5L3A8)
  L-homoserine + NADP(+) = L-aspartate 4-semialdehyde + NADPH + H(+) [RHEA:15761]

Sub-pathway: L-methionine from L-homocysteine (MetH route)
Step 1 of 1: methionine synthase (EC 2.1.1.13). Genes: BHU72_01805 (A0A1E5LAF9)
  (6S)-5-methyl-5,6,7,8-tetrahydrofolate + L-homocysteine = (6S)-5,6,7,8-tetrahydrofolate + L-methionine [RHEA:11172]

Sub-pathway: O-acetyl-L-homoserine from L-homoserine
Step 1 of 1: homoserine O-acetyltransferase (EC 2.3.1.31). Genes: metAA (BHU72_04250, A0A1E5L5M8)
  L-homoserine + acetyl-CoA = O-acetyl-L-homoserine + CoA [RHEA:13701]
